# Exopolysaccharide biosynthesis - Aeromonas schubertii
KEGG pathway asr00543
Organism: Aeromonas schubertii (Prokaryotes > Bacteria > other Gammaproteobacteria > Aeromonas)
Derived from the reference map by orthology, which does not show that the pathway is active here.
Only part of this genome's gene assignments is listed here.
Class: Metabolism > Glycan biosynthesis and metabolism

## Genes
* cysE (WL1483_1762): serine acetyltransferase [K00640; EC 2.3.1.30]
